Path2Models BMID000000142661: Tropane, piperidine and pyridine alkaloid biosynthesis
Organism: Erwinia sp. (strain Ejp617)
2 reactions and 2 genes.
The model assigns no subsystems; reactions are grouped by the KEGG pathway of their KEGG reaction, so a group may be only a fragment of its pathway. Arrows are two-way because the pipeline did not curate directions.

reaction | equation | compartment | EC | gene rule | PMID
L-Phenylalanine:2-oxoglutarate aminotransferase | 2-oxoglutarate + L-phenylalanine <=> keto-phenylpyruvate + L-glutamate | intracellular | 2.6.1.1, 2.6.1.24, 2.6.1.42, 2.6.1.5, 2.6.1.57, 2.6.1.58, 2.6.1.60, 2.6.1.7, 2.6.1.9 | EJP617_07930 or EJP617_32810 | -
L-phenylalanine:pyruvate aminotransferase | pyruvate + L-phenylalanine <=> keto-phenylpyruvate + L-alanine zwitterion | intracellular | 2.6.1.58 | EJP617_07930 or EJP617_32810 | -